DNA replication in Brevundimonas lenta

Class: Genetic information processing. Proteins placed by automatic annotation (unreviewed entries).

Member: ribonucleoside-diphosphate reductase (EC 1.17.4.1). Genes: GGR12_003153 (A0A7W6JFL5), GGR12_003161 (A0A7W6NQT1)
  a 2'-deoxyribonucleoside 5'-diphosphate + [thioredoxin]-disulfide + H2O = a ribonucleoside 5'-diphosphate + [thioredoxin]-dithiol [RHEA:23252]
